A KEGG organism pathway
Organism: Nautilia profundicola (Prokaryotes > Bacteria > Campylobacterota > Nautilia)
Projected from a reference pathway through KEGG orthologs, so not all of it need apply to this organism.

Interactions and regulation (reference wiring, genes placed by orthology)
  Orthophosphate is linked to the complex of pstB + pstA + pstC + pstS (relation type not given).
  Molybdate/Tungstate is linked to the complex of NAMH_1311 [wtpC] + NAMH_1313 [wtpB] + NAMH_1310 [wtpA] (relation type not given).
  Molybdate is linked to the complex of NAMH_0196 [modC] + modB/NAMH_0199 [modB] + modA/NAMH_0197 [modA] (relation type not given).
  Lipopolysaccharide is linked to the complex of NAMH_0788 [lptB] + NAMH_1106 [lptG] + NAMH_1168 [lptF] (relation type not given).
  L-Valine/L-Leucine/L-Isoleucine is linked to the complex of NAMH_0211 [livF] + NAMH_0209 [livG] + NAMH_0082 [livM] + NAMH_0081 [livH] + NAMH_0078 [livK] (relation type not given).
  Phospholipid is linked to the complex of NAMH_0591 [mlaF] + NAMH_0975 [mlaE] + NAMH_0855 [mlaD] (relation type not given).
  Zinc cation is linked to the complex of NAMH_1772 [znuC] + NAMH_1773 [znuB] + NAMH_1771 [znuA] (relation type not given).
  Cobalt ion is linked to the complex of NAMH_0735 [cbiQ] + NAMH_0736 [cbiO] (relation type not given).
  Nickel is linked to the complex of NAMH_0735 [cbiQ] + NAMH_0736 [cbiO] (relation type not given).

Genes
  NAMH_1310: putative bacterial extracellular solute-binding protein [K15495]
  NAMH_1313: sulfate/molybdate ABC transporter, permease protein [K15496]
  NAMH_1311: sulfate/thiosulfate import ATP-binding protein CysA [K15497; EC 7.3.2.5, 7.3.2.6]
  modA (NAMH_0193): molybdate ABC transporter, periplasmic molybdate-binding protein [K02020]
  NAMH_0197: hypothetical protein [K02020]
  modB (NAMH_0195): molybdate ABC transporter, permease protein [K02018]
  NAMH_0199: molybdenum ABC transporter, permease protein [K02018]
  NAMH_0196: ATPase [K02017; EC 7.3.2.5]
  NAMH_0855: mce related protein [K02067]
  NAMH_0975: abc transporter, permease protein [K02066]
  NAMH_0591: toluene tolerance protein ttg2a [K02065]
  pstS (NAMH_0308): phosphate ABC transporter, phosphate-binding protein PstS [K02040]
  pstC (NAMH_0309): phosphate ABC transporter, permease protein PstC [K02037]
  pstA (NAMH_0310): phosphate ABC transporter, permease protein PstA [K02038]
  pstB (NAMH_0311): phosphate ABC transporter, ATP-binding protein [K02036; EC 7.3.2.1]
  NAMH_0078: high affinity branched-chain amino acid ABC transporter, periplasmic amino acid-binding protein [K01999]
  NAMH_0081: abc transport system permease protein [K01997]
  NAMH_0082: abc transport system permease protein [K01998]
  NAMH_0209: abc transport system ATP-binding protein [K01995]
  NAMH_0211: high affinity branched-chain amino acid ABC transporter, ATP-binding protein [K01996]
  NAMH_1771: zinc ABC transporter, zinc-binding protein [K09815]
  NAMH_1773: ABC transporter integral membrane protein [K09816]
  NAMH_1772: ABC transporter [K09817; EC 7.2.2.20]
  NAMH_0735: hypothetical protein [K02008]
  NAMH_0736: cobalt import ATP-binding protein CbiO 2 [K02006]
  NAMH_1168: putative permease YjgP/YjgQ [K07091]
  NAMH_1106: putative permease YjgP/YjgQ [K11720]
  NAMH_0788: ABC transporter, ATP-binding protein [K06861; EC 7.5.2.5]
  NAMH_0519: putative cell division protein FtsX [K09811]
  NAMH_0518: cell division protein ftse [K09812]
  NAMH_1726: multidrug resistance protein msba [K11085; EC 7.5.2.6]

Name of this pathway: ABC transporters - Nautilia profundicola
KEGG pathway nam02010
Class: Environmental Information Processing > Membrane transport

The ATP-binding cassette (ABC) transporters form one of the largest known protein families, and are widespread in bacteria, archaea, and eukaryotes. They couple ATP hydrolysis to active transport of a wide variety of substrates such as ions, sugars, lipids, sterols, peptides, proteins, and drugs. The structure of a prokaryotic ABC transporter usually consists of three components; typically two integral membrane proteins each having six transmembrane segments, two peripheral proteins that bind and hydrolyze ATP, and a periplasmic (or lipoprotein) substrate-binding protein. Many of the genes for the three components form operons as in fact observed in many bacterial and archaeal genomes. On the other hand, in a typical eukaryotic ABC transporter, the membrane spanning protein and the ATP-binding protein are fused, forming a multi-domain protein with the membrane-spanning domain (MSD) and the nucleotide-binding domain (NBD).
